Gluconeogenesis in Oceanospirillum multiglobuliferum

Class: Carbohydrate biosynthesis. Proteins placed by automatic annotation (unreviewed entries).

Member: pyruvate, water dikinase (EC 2.7.9.2). Genes: BTE48_09215 (A0A1T4PSH2)
  pyruvate + ATP + H2O = phosphoenolpyruvate + AMP + phosphate + 2 H(+) [RHEA:11364]
Member: glucose-6-phosphate isomerase (EC 5.3.1.9). Genes: pgi (BTE48_14645, A0A1T4S8X8)
  alpha-D-glucose 6-phosphate = beta-D-fructose 6-phosphate [RHEA:11816]
Member: triose-phosphate isomerase (EC 5.3.1.1). Genes: tpiA (BTE48_11775, A0A1T4RFN8)
  D-glyceraldehyde 3-phosphate = dihydroxyacetone phosphate [RHEA:18585]
Member: phosphoenolpyruvate carboxykinase (ATP) (EC 4.1.1.49). Genes: pckA (BTE48_10370, A0A1V4T3L4)
  oxaloacetate + ATP = phosphoenolpyruvate + ADP + CO2 [RHEA:18617]
